Organism: Coprobacter fastidiosus NSB1 = JCM 33896. Proteins placed by automatic annotation (unreviewed entries).

Sub-pathway: pyridoxine 5'-phosphate from D-erythrose 4-phosphate
Step 2 of 5: 4-phosphoerythronate dehydrogenase (EC 1.1.1.290). Genes: pdxB (BC742_1085, A0A495WC82)
  4-phospho-D-erythronate + NAD(+) = (R)-3-hydroxy-2-oxo-4-phosphooxybutanoate + NADH + H(+) [RHEA:18829]
Step 3 of 5: phosphoserine transaminase (EC 2.6.1.52). Genes: serC (BC742_2622, A0A495VJG2)
  4-(phosphooxy)-L-threonine + 2-oxoglutarate = (R)-3-hydroxy-2-oxo-4-phosphooxybutanoate + L-glutamate [RHEA:16573]
  O-phospho-L-serine + 2-oxoglutarate = 3-phosphooxypyruvate + L-glutamate [RHEA:14329]
Step 5 of 5: pyridoxine 5'-phosphate synthase (EC 2.6.99.2). Genes: pdxJ (BC742_1744, A0A495VPZ3)
  3-amino-2-oxopropyl phosphate + 1-deoxy-D-xylulose 5-phosphate = pyridoxine 5'-phosphate + phosphate + 2 H2O + H(+) [RHEA:15265]

Pathway: pyridoxine 5'-phosphate biosynthesis (cofactor biosynthesis) in Coprobacter fastidiosus NSB1 = JCM 33896.
